Organism: Vanilla planifolia
Source: MapMan bin assignment (PLAZA 5.0)

Genes assigned to this bin (1):
- HPP92_005503

MapMan bin: Amino acid metabolism > biosynthesis > glutamate family > glutamate-derived amino acids > arginine > carbamoyl phosphate synthetase heterodimer > large subunit
Identifier: 4.1.1.1.2.1.1
Parent bin: Amino acid metabolism > biosynthesis > glutamate family > glutamate-derived amino acids > arginine > carbamoyl phosphate synthetase heterodimer
